Pathway: Glycosaminoglycan degradation - Scophthalmus maximus (turbot)
KEGG pathway smau00531
Organism: Scophthalmus maximus (turbot) (Eukaryotes > Animals > Fishes > other Teleostei)
Genes are placed on KEGG's reference pathway by orthology. The organism may not use every step.
Class: Metabolism > Glycan biosynthesis and metabolism

Heparan sulfate degradation (module M00078, complete in this genome):
(1) Heparan sulfate <=> (GlcA)2 (GlcN)1 (GlcNAc)1 (LIdoA)1 (S)4. Heparan sulfate + H2O <=> Heparan sulfate + G13034 (R07811, EC 3.2.1.166, 3.2.1.-). Catalysed by heparanase: hpse (118284843); heparanase 2: hpse2 (118283902).
(2) (GlcA)2 (GlcN)1 (GlcNAc)1 (LIdoA)1 (S)4 => (GlcA)2 (GlcN)1 (GlcNAc)1 (LIdoA)1 (S)3. G13034 + H2O <=> G13035 + Sulfate (R07812, EC 3.1.6.13). Catalysed by iduronate 2-sulfatase: ids (118319703).
(3) (GlcA)2 (GlcN)1 (GlcNAc)1 (LIdoA)1 (S)3 => (GlcA)2 (GlcN)1 (GlcNAc)1 (S)3. G13035 + H2O <=> G13036 + L-Iduronic acid (R07813, EC 3.2.1.76). Catalysed by L-iduronidase: idua (118313408).
(4) (GlcA)2 (GlcN)1 (GlcNAc)1 (S)3 => (GlcA)2 (GlcN)1 (GlcNAc)1 (S)2. G13036 + H2O <=> G13037 + Sulfate (R07814, EC 3.10.1.1). Catalysed by N-sulfoglucosamine sulfohydrolase: sgsh (118312600).
(5) (GlcA)2 (GlcN)1 (GlcNAc)1 (S)2 => (GlcA)2 (GlcNAc)2 (S)2. Acetyl-CoA + G13037 <=> CoA + G13038 (R07815, EC 2.3.1.78). Catalysed by heparan-alpha-glucosaminide N-acetyltransferase: si:dkey-192p21.6 (118283522), hgsnat (118312342).
(6) (GlcA)2 (GlcNAc)2 (S)2 => (GlcA)2 (GlcNAc)1 (S)2. G13038 + H2O <=> G13039 + N-Acetyl-D-glucosamine (R07816, EC 3.2.1.50). Catalysed by alpha-N-acetylglucosaminidase: naglu (118287491).
(7) (GlcA)2 (GlcNAc)1 (S)2 => (GlcA)2 (GlcNAc)1 (S)1. Reaction R07817. No gene is listed for this step.
(8) (GlcA)2 (GlcNAc)1 (S)1 => (GlcA)1 (GlcNAc)1 (S)1. G13040 + H2O <=> G09660 + D-Glucuronate (R07818, EC 3.2.1.31). Catalysed by beta-glucuronidase: gusb (118300399).
(9) (GlcA)1 (GlcNAc)1 (S)1 => (GlcA)1 (GlcNAc)1. G09660 + H2O <=> G02632 + Sulfate (R07819, EC 3.1.6.14). Catalysed by N-acetylglucosamine-6-sulfatase: gnsa (118292081), gnsb (118300200).

Keratan sulfate degradation (module M00079, complete in this genome):
(1) Keratan sulfate => (Gal)2 (GlcNAc)2 (S)3. Reaction R07805. No gene is listed for this step.
(2) (Gal)2 (GlcNAc)2 (S)3 => (Gal)2 (GlcNAc)2 (S)2. G01945 + H2O <=> G01977 + Sulfate (R07806, EC 3.1.6.4). Catalysed by N-acetylgalactosamine-6-sulfatase: galns (118302364).
(3) (Gal)2 (GlcNAc)2 (S)2 => (Gal)1 (GlcNAc)2 (S)2. G01977 + H2O <=> G13073 + D-Galactose (R07807, EC 3.2.1.23). Catalysed by beta-galactosidase: glb1 (118312046).
(4) (Gal)1 (GlcNAc)2 (S)2 => (Gal)1 (GlcNAc)2 (S)1. G13073 + H2O <=> G13074 + Sulfate (R07808, EC 3.1.6.14). Catalysed by N-acetylglucosamine-6-sulfatase: gnsa, gnsb.
(5) (Gal)1 (GlcNAc)2 (S)1 => (Gal)1 (GlcNAc)1 (S)1. G13074 + H2O <=> G01391 + N-Acetyl-D-glucosamine (R07809, EC 3.2.1.52). Catalysed by hexosaminidase: hexb (118300568).
  Alternative to steps 4-5: (Gal)1 (GlcNAc)2 (S)2 => (Gal)1 (GlcNAc)1 (S)1. G13073 + H2O <=> G01391 + N-Acetyl-D-glucosamine 6-sulfate (R07810, EC 3.2.1.52). Catalysed by hexosaminidase: hexb.

Dermatan sulfate degradation (module M00076, complete in this genome):
(1) Dermatan sulfate => (GalNAc)2 (GlcA)1 (LIdoA)1 (S)3. Reaction R07820. No gene is listed for this step.
(2) (GalNAc)2 (GlcA)1 (LIdoA)1 (S)3 => (GalNAc)2 (GlcA)1 (LIdoA)1 (S)2. G13041 + H2O <=> G13042 + Sulfate (R07821, EC 3.1.6.13). Catalysed by iduronate 2-sulfatase: ids.
(3) (GalNAc)2 (GlcA)1 (LIdoA)1 (S)2 => (GalNAc)2 (GlcA)1 (S)2. G13042 + H2O <=> G12336 + L-Iduronic acid (R07822, EC 3.2.1.76). Catalysed by L-iduronidase: idua.
(4) (GalNAc)2 (GlcA)1 (S)2 => (GalNAc)2 (GlcA)1 (S)1. G12336 + H2O <=> G13043 + Sulfate (R07823, EC 3.1.6.12). Catalysed by arylsulfatase B: arsb (118301042).
(5) (GalNAc)2 (GlcA)1 (S)1 => DWA-2. G13043 + H2O <=> DWA-2 + N-Acetylgalactosamine (R07824, EC 3.2.1.35). Catalysed by hyaluronoglucosaminidase: 118291473, hyal2b (118309648), hyal2a (118309762), hyal1 (118309900), hyal6 (118315385), hyal4 (118315688), 118315859, si:dkey-72l14.3 (118316898), hyal3 (118317532).

Further reactions:
  (GalNAc)2 (GlcA)1 (S)2 => DWA-2. G12336 + H2O <=> DWA-2 + N-Acetylgalactosamine 4-sulfate (R07825, EC 3.2.1.35). Catalysed by hyaluronoglucosaminidase: 118291473, hyal2b, hyal2a, hyal1, hyal6, hyal4, 118315859, si:dkey-72l14.3, hyal3.
  Hyaluronic acid => (GlcA)2 (GlcNAc)2. Hyaluronic acid + H2O <=> Hyaluronic acid + G00526 (R10905, EC 3.2.1.35). Catalysed by hyaluronoglucosaminidase: 118291473, hyal2b, hyal2a, hyal1, hyal6, hyal4, 118315859, si:dkey-72l14.3, hyal3.
  (GlcA)2 (GlcNAc)2 => (GlcA)1 (GlcNAc)2. G00526 + H2O <=> G00711 + D-Glucuronate (R10830, EC 3.2.1.31). Catalysed by beta-glucuronidase: gusb.

Modules complete in this genome:
  Dermatan sulfate degradation (M00076)
  Chondroitin sulfate degradation (M00077)
  Heparan sulfate degradation (M00078)
  Keratan sulfate degradation (M00079)
